Regulon: LOC107830873 targets (part 1 of 3)
Species: Nicotiana tabacum
Database: PlantRegMap

Genes with the motif in their promoter (4509):
cox3, LOC107758909, LOC107758941, LOC107758954, LOC107758984, LOC107758985, LOC107758987, LOC107759001, LOC107759063, LOC107759085, LOC107759098, LOC107759101, LOC107759106, LOC107759121, LOC107759160, LOC107759175, LOC107759180, LOC107759189, LOC107759205, LOC107759223, LOC107759260, LOC107759271, LOC107759275, LOC107759290, LOC107759328,
LOC107759334, LOC107759337, LOC107759338, LOC107759357, LOC107759358, LOC107759371, LOC107759380, LOC107759424, LOC107759441, LOC107759477, LOC107759488, LOC107759489, LOC107759492, LOC107759522, LOC107759529, LOC107759569, LOC107759592, LOC107759593, LOC107759606, LOC107759629, LOC107759662, LOC107759666, LOC107759680, LOC107759704, LOC107759714,
LOC107759742, LOC107759754, LOC107759766, LOC107759783, LOC107759786, LOC107759798, LOC107759810, LOC107759832, LOC107759839, LOC107759840, LOC107759845, LOC107759873, LOC107759884, LOC107759941, LOC107759943, LOC107759951, LOC107759952, LOC107759966, LOC107759971, LOC107759992, LOC107760004, LOC107760012, LOC107760025, LOC107760047, LOC107760078,
LOC107760079, LOC107760093, LOC107760095, LOC107760112, LOC107760176, LOC107760183, LOC107760188, LOC107760209, LOC107760233, LOC107760240, LOC107760278, LOC107760280, LOC107760319, LOC107760332, LOC107760346, LOC107760350, LOC107760368, LOC107760369, LOC107760373, LOC107760402, LOC107760405, LOC107760414, LOC107760422, LOC107760434, LOC107760442,
LOC107760447, LOC107760454, LOC107760464, LOC107760479, LOC107760481, LOC107760499, LOC107760512, LOC107760568, LOC107760597, LOC107760639, LOC107760642, LOC107760648, LOC107760652, LOC107760655, LOC107760669, LOC107760672, LOC107760708, LOC107760734, LOC107760738, LOC107760741, LOC107760752, LOC107760782, LOC107760784, LOC107760824, LOC107760832,
LOC107760863, LOC107760867, LOC107760869, LOC107760874, LOC107760897, LOC107760938, LOC107760947, LOC107760950, LOC107760953, LOC107760964, LOC107760967, LOC107760977, LOC107761001, LOC107761010, LOC107761025, LOC107761087, LOC107761092, LOC107761136, LOC107761140, LOC107761150, LOC107761161, LOC107761170, LOC107761171, LOC107761207, LOC107761208,
LOC107761224, LOC107761229, LOC107761250, LOC107761275, LOC107761279, LOC107761307, LOC107761335, LOC107761336, LOC107761397, LOC107761433, LOC107761438, LOC107761455, LOC107761460, LOC107761468, LOC107761496, LOC107761499, LOC107761502, LOC107761516, LOC107761530, LOC107761570, LOC107761573, LOC107761576, LOC107761577, LOC107761588, LOC107761599,
LOC107761628, LOC107761631, LOC107761640, LOC107761665, LOC107761692, LOC107761696, LOC107761707, LOC107761733, LOC107761773, LOC107761774, LOC107761775, LOC107761794, LOC107761834, LOC107761844, LOC107761847, LOC107761925, LOC107761930, LOC107761954, LOC107761978, LOC107761990, LOC107762000, LOC107762014, LOC107762022, LOC107762036, LOC107762037,
LOC107762056, LOC107762070, LOC107762072, LOC107762079, LOC107762102, LOC107762124, LOC107762144, LOC107762229, LOC107762231, LOC107762232, LOC107762233, LOC107762290, LOC107762292, LOC107762315, LOC107762333, LOC107762335, LOC107762347, LOC107762387, LOC107762443, LOC107762453, LOC107762475, LOC107762482, LOC107762497, LOC107762530, LOC107762535,
LOC107762537, LOC107762563, LOC107762574, LOC107762617, LOC107762631, LOC107762648, LOC107762657, LOC107762670, LOC107762677, LOC107762681, LOC107762685, LOC107762703, LOC107762713, LOC107762722, LOC107762727, LOC107762740, LOC107762751, LOC107762761, LOC107762788, LOC107762798, LOC107762799, LOC107762800, LOC107762812, LOC107762834, LOC107762854,
LOC107762857, LOC107762863, LOC107762864, LOC107762869, LOC107762872, LOC107762875, LOC107762890, LOC107762919, LOC107762941, LOC107762954, LOC107762955, LOC107762963, LOC107762965, LOC107762966, LOC107763011, LOC107763035, LOC107763041, LOC107763053, LOC107763099, LOC107763118, LOC107763119, LOC107763135, LOC107763141, LOC107763203, LOC107763213,
LOC107763221, LOC107763228, LOC107763232, LOC107763241, LOC107763253, LOC107763262, LOC107763298, LOC107763304, LOC107763312, LOC107763317, LOC107763322, LOC107763325, LOC107763337, LOC107763363, LOC107763419, LOC107763424, LOC107763429, LOC107763455, LOC107763459, LOC107763473, LOC107763474, LOC107763512, LOC107763527, LOC107763534, LOC107763535,
LOC107763564, LOC107763581, LOC107763584, LOC107763592, LOC107763626, LOC107763678, LOC107763699, LOC107763766, LOC107763791, LOC107763793, LOC107763801, LOC107763841, LOC107763849, LOC107763877, LOC107763938, LOC107763942, LOC107763961, LOC107763964, LOC107763982, LOC107763991, LOC107763997, LOC107764065, LOC107764090, LOC107764091, LOC107764096,
LOC107764113, LOC107764118, LOC107764119, LOC107764120, LOC107764125, LOC107764138, LOC107764146, LOC107764190, LOC107764201, LOC107764231, LOC107764252, LOC107764271, LOC107764281, LOC107764344, LOC107764351, LOC107764399, LOC107764404, LOC107764428, LOC107764440, LOC107764450, LOC107764523, LOC107764543, LOC107764560, LOC107764579, LOC107764588,
LOC107764605, LOC107764624, LOC107764635, LOC107764643, LOC107764646, LOC107764647, LOC107764650, LOC107764675, LOC107764701, LOC107764704, LOC107764749, LOC107764768, LOC107764793, LOC107764796, LOC107764797, LOC107764802, LOC107764820, LOC107764854, LOC107764859, LOC107764865, LOC107764879, LOC107764887, LOC107764896, LOC107764909, LOC107764943,
LOC107764976, LOC107764992, LOC107764995, LOC107764996, LOC107765008, LOC107765009, LOC107765029, LOC107765035, LOC107765042, LOC107765056, LOC107765065, LOC107765068, LOC107765069, LOC107765071, LOC107765074, LOC107765109, LOC107765184, LOC107765229, LOC107765236, LOC107765274, LOC107765281, LOC107765283, LOC107765292, LOC107765319, LOC107765338,
LOC107765355, LOC107765361, LOC107765362, LOC107765393, LOC107765428, LOC107765443, LOC107765446, LOC107765456, LOC107765467, LOC107765479, LOC107765506, LOC107765535, LOC107765545, LOC107765546, LOC107765553, LOC107765593, LOC107765638, LOC107765652, LOC107765655, LOC107765670, LOC107765681, LOC107765715, LOC107765719, LOC107765739, LOC107765750,
LOC107765761, LOC107765782, LOC107765814, LOC107765830, LOC107765845, LOC107765876, LOC107765890, LOC107765896, LOC107765897, LOC107765922, LOC107765928, LOC107765934, LOC107765953, LOC107765955, LOC107765971, LOC107765972, LOC107766002, LOC107766007, LOC107766026, LOC107766043, LOC107766066, LOC107766102, LOC107766119, LOC107766128, LOC107766138,
LOC107766165, LOC107766166, LOC107766167, LOC107766175, LOC107766191, LOC107766193, LOC107766194, LOC107766203, LOC107766235, LOC107766260, LOC107766295, LOC107766311, LOC107766322, LOC107766353, LOC107766358, LOC107766359, LOC107766381, LOC107766394, LOC107766405, LOC107766413, LOC107766448, LOC107766462, LOC107766464, LOC107766477, LOC107766504,
LOC107766524, LOC107766555, LOC107766563, LOC107766596, LOC107766608, LOC107766653, LOC107766678, LOC107766732, LOC107766740, LOC107766744, LOC107766788, LOC107766794, LOC107766807, LOC107766866, LOC107766883, LOC107766884, LOC107766893, LOC107766913, LOC107766932, LOC107766937, LOC107766939, LOC107766962, LOC107766963, LOC107766979, LOC107767001,
LOC107767028, LOC107767046, LOC107767064, LOC107767071, LOC107767082, LOC107767083, LOC107767090, LOC107767098, LOC107767099, LOC107767110, LOC107767111, LOC107767118, LOC107767158, LOC107767197, LOC107767204, LOC107767302, LOC107767309, LOC107767310, LOC107767312, LOC107767327, LOC107767350, LOC107767372, LOC107767393, LOC107767400, LOC107767402,
LOC107767433, LOC107767448, LOC107767454, LOC107767460, LOC107767464, LOC107767504, LOC107767505, LOC107767525, LOC107767556, LOC107767561, LOC107767583, LOC107767610, LOC107767635, LOC107767674, LOC107767717, LOC107767742, LOC107767747, LOC107767783, LOC107767793, LOC107767809, LOC107767820, LOC107767853, LOC107767905, LOC107767938, LOC107767939,
LOC107767940, LOC107767957, LOC107767958, LOC107768008, LOC107768063, LOC107768081, LOC107768106, LOC107768137, LOC107768156, LOC107768166, LOC107768167, LOC107768203, LOC107768266, LOC107768312, LOC107768347, LOC107768348, LOC107768386, LOC107768390, LOC107768409, LOC107768434, LOC107768480, LOC107768485, LOC107768495, LOC107768506, LOC107768529,
LOC107768531, LOC107768538, LOC107768547, LOC107768561, LOC107768575, LOC107768593, LOC107768602, LOC107768620, LOC107768627, LOC107768646, LOC107768666, LOC107768674, LOC107768701, LOC107768704, LOC107768713, LOC107768726, LOC107768751, LOC107768783, LOC107768796, LOC107768807, LOC107768808, LOC107768818, LOC107768836, LOC107768861, LOC107768872,
LOC107768874, LOC107768888, LOC107768897, LOC107768915, LOC107768938, LOC107768951, LOC107768977, LOC107768978, LOC107768989, LOC107769021, LOC107769030, LOC107769062, LOC107769102, LOC107769106, LOC107769136, LOC107769169, LOC107769181, LOC107769187, LOC107769220, LOC107769260, LOC107769277, LOC107769300, LOC107769314, LOC107769353, LOC107769354,
LOC107769376, LOC107769401, LOC107769409, LOC107769432, LOC107769479, LOC107769485, LOC107769486, LOC107769488, LOC107769496, LOC107769544, LOC107769574, LOC107769584, LOC107769586, LOC107769596, LOC107769612, LOC107769620, LOC107769637, LOC107769645, LOC107769661, LOC107769662, LOC107769683, LOC107769689, LOC107769690, LOC107769713, LOC107769730,
LOC107769735, LOC107769744, LOC107769746, LOC107769793, LOC107769795, LOC107769805, LOC107769859, LOC107769864, LOC107769877, LOC107769884, LOC107769896, LOC107769898, LOC107769909, LOC107769917, LOC107769922, LOC107769926, LOC107769932, LOC107769940, LOC107769958, LOC107769963, LOC107769965, LOC107769967, LOC107769973, LOC107769995, LOC107770002,
LOC107770014, LOC107770030, LOC107770032, LOC107770035, LOC107770060, LOC107770071, LOC107770107, LOC107770111, LOC107770113, LOC107770125, LOC107770162, LOC107770199, LOC107770207, LOC107770212, LOC107770235, LOC107770246, LOC107770261, LOC107770269, LOC107770330, LOC107770334, LOC107770337, LOC107770347, LOC107770402, LOC107770438, LOC107770455,
LOC107770458, LOC107770462, LOC107770499, LOC107770508, LOC107770525, LOC107770564, LOC107770616, LOC107770621, LOC107770623, LOC107770678, LOC107770704, LOC107770720, LOC107770745, LOC107770746, LOC107770748, LOC107770755, LOC107770760, LOC107770785, LOC107770794, LOC107770797, LOC107770810, LOC107770817, LOC107770837, LOC107770860, LOC107770868,
LOC107770875, LOC107770890, LOC107770914, LOC107770918, LOC107770946, LOC107770947, LOC107770967, LOC107770980, LOC107771002, LOC107771043, LOC107771047, LOC107771059, LOC107771061, LOC107771065, LOC107771066, LOC107771082, LOC107771093, LOC107771102, LOC107771121, LOC107771139, LOC107771141, LOC107771145, LOC107771173, LOC107771183, LOC107771185,
LOC107771205, LOC107771210, LOC107771214, LOC107771232, LOC107771241, LOC107771253, LOC107771264, LOC107771311, LOC107771338, LOC107771358, LOC107771390, LOC107771392, LOC107771396, LOC107771405, LOC107771435, LOC107771446, LOC107771453, LOC107771485, LOC107771605, LOC107771630, LOC107771637, LOC107771645, LOC107771657, LOC107771664, LOC107771665,
LOC107771679, LOC107771733, LOC107771739, LOC107771760, LOC107771778, LOC107771785, LOC107771828, LOC107771829, LOC107771834, LOC107771845, LOC107771876, LOC107771892, LOC107771899, LOC107771911, LOC107771916, LOC107771972, LOC107771974, LOC107772033, LOC107772034, LOC107772045, LOC107772051, LOC107772057, LOC107772077, LOC107772102, LOC107772113,
LOC107772121, LOC107772122, LOC107772157, LOC107772165, LOC107772179, LOC107772196, LOC107772208, LOC107772209, LOC107772242, LOC107772268, LOC107772270, LOC107772271, LOC107772290, LOC107772293, LOC107772298, LOC107772310, LOC107772372, LOC107772399, LOC107772423, LOC107772442, LOC107772468, LOC107772473, LOC107772481, LOC107772508, LOC107772515,
LOC107772521, LOC107772530, LOC107772542, LOC107772556, LOC107772560, LOC107772577, LOC107772607, LOC107772609, LOC107772641, LOC107772684, LOC107772763, LOC107772782, LOC107772835, LOC107772903, LOC107772905, LOC107772982, LOC107772984, LOC107772998, LOC107773017, LOC107773037, LOC107773066, LOC107773072, LOC107773087, LOC107773101, LOC107773132,
LOC107773157, LOC107773189, LOC107773192, LOC107773194, LOC107773211, LOC107773280, LOC107773281, LOC107773307, LOC107773377, LOC107773415, LOC107773497, LOC107773513, LOC107773547, LOC107773555, LOC107773561, LOC107773566, LOC107773619, LOC107773623, LOC107773637, LOC107773643, LOC107773674, LOC107773715, LOC107773723, LOC107773763, LOC107773823,
LOC107773829, LOC107773845, LOC107773909, LOC107773913, LOC107773923, LOC107773949, LOC107773950, LOC107773978, LOC107773982, LOC107774010, LOC107774013, LOC107774020, LOC107774024, LOC107774044, LOC107774047, LOC107774052, LOC107774069, LOC107774087, LOC107774098, LOC107774108, LOC107774113, LOC107774120, LOC107774123, LOC107774125, LOC107774150,
LOC107774177, LOC107774181, LOC107774193, LOC107774206, LOC107774244, LOC107774251, LOC107774280, LOC107774281, LOC107774283, LOC107774287, LOC107774323, LOC107774341, LOC107774346, LOC107774375, LOC107774398, LOC107774400, LOC107774413, LOC107774432, LOC107774449, LOC107774462, LOC107774464, LOC107774489, LOC107774504, LOC107774511, LOC107774529,
LOC107774534, LOC107774546, LOC107774550, LOC107774556, LOC107774567, LOC107774569, LOC107774578, LOC107774581, LOC107774596, LOC107774601, LOC107774647, LOC107774652, LOC107774676, LOC107774690, LOC107774716, LOC107774729, LOC107774736, LOC107774743, LOC107774750, LOC107774752, LOC107774759, LOC107774769, LOC107774812, LOC107774820, LOC107774832,
LOC107774834, LOC107774848, LOC107774849, LOC107774851, LOC107774857, LOC107774893, LOC107774899, LOC107774938, LOC107774943, LOC107774966, LOC107774971, LOC107774981, LOC107775032, LOC107775035, LOC107775042, LOC107775063, LOC107775081, LOC107775114, LOC107775125, LOC107775142, LOC107775148, LOC107775153, LOC107775157, LOC107775166, LOC107775216,
LOC107775240, LOC107775244, LOC107775263, LOC107775343, LOC107775345, LOC107775346, LOC107775380, LOC107775382, LOC107775442, LOC107775465, LOC107775468, LOC107775473, LOC107775491, LOC107775494, LOC107775509, LOC107775554, LOC107775555, LOC107775562, LOC107775564, LOC107775570, LOC107775578, LOC107775589, LOC107775625, LOC107775664, LOC107775686,
LOC107775720, LOC107775754, LOC107775758, LOC107775768, LOC107775789, LOC107775813, LOC107775831, LOC107775840, LOC107775844, LOC107775864, LOC107775865, LOC107775870, LOC107775873, LOC107775878, LOC107775896, LOC107775910, LOC107775924, LOC107775929, LOC107775948, LOC107775951, LOC107775963, LOC107775967, LOC107775988, LOC107776010, LOC107776026,
LOC107776036, LOC107776050, LOC107776051, LOC107776110, LOC107776122, LOC107776149, LOC107776175, LOC107776182, LOC107776185, LOC107776205, LOC107776217, LOC107776256, LOC107776270, LOC107776288, LOC107776295, LOC107776297, LOC107776314, LOC107776334, LOC107776343, LOC107776381, LOC107776404, LOC107776430, LOC107776436, LOC107776440, LOC107776460,
LOC107776461, LOC107776480, LOC107776532, LOC107776536, LOC107776561, LOC107776587, LOC107776615, LOC107776627, LOC107776655, LOC107776660, LOC107776706, LOC107776722, LOC107776729, LOC107776739, LOC107776753, LOC107776754, LOC107776757, LOC107776786, LOC107776800, LOC107776833, LOC107776840, LOC107776848, LOC107776849, LOC107776886, LOC107776894,
LOC107776901, LOC107776911, LOC107776922, LOC107776936, LOC107776938, LOC107776950, LOC107776957, LOC107776964, LOC107776986, LOC107777035, LOC107777077, LOC107777110, LOC107777143, LOC107777145, LOC107777154, LOC107777164, LOC107777183, LOC107777228, LOC107777253, LOC107777275, LOC107777277, LOC107777312, LOC107777341, LOC107777362, LOC107777371,
LOC107777404, LOC107777431, LOC107777434, LOC107777436, LOC107777491, LOC107777500, LOC107777524, LOC107777528, LOC107777552, LOC107777583, LOC107777617, LOC107777628, LOC107777647, LOC107777653, LOC107777691, LOC107777731, LOC107777759, LOC107777774, LOC107777781, LOC107777806, LOC107777809, LOC107777818, LOC107777844, LOC107777861, LOC107777867,
LOC107777875, LOC107777889, LOC107777896, LOC107777897, LOC107777915, LOC107777924, LOC107777939, LOC107777958, LOC107777974, LOC107777989, LOC107777997, LOC107778040, LOC107778044, LOC107778055, LOC107778061, LOC107778071, LOC107778106, LOC107778111, LOC107778116, LOC107778142, LOC107778181, LOC107778197, LOC107778223, LOC107778244, LOC107778247,
LOC107778268, LOC107778301, LOC107778305, LOC107778318, LOC107778323, LOC107778328, LOC107778354, LOC107778393, LOC107778435, LOC107778456, LOC107778470, LOC107778471, LOC107778476, LOC107778511, LOC107778573, LOC107778574, LOC107778575, LOC107778585, LOC107778608, LOC107778616, LOC107778635, LOC107778645, LOC107778684, LOC107778688, LOC107778697,
LOC107778808, LOC107778818, LOC107778823, LOC107778836, LOC107778868, LOC107778887, LOC107778918, LOC107778934, LOC107778945, LOC107778958, LOC107778959, LOC107778964, LOC107778995, LOC107779047, LOC107779073, LOC107779077, LOC107779084, LOC107779085, LOC107779096, LOC107779104, LOC107779120, LOC107779122, LOC107779157, LOC107779171, LOC107779172,
LOC107779176, LOC107779188, LOC107779204, LOC107779219, LOC107779289, LOC107779290, LOC107779301, LOC107779309, LOC107779315, LOC107779384, LOC107779417, LOC107779460, LOC107779494, LOC107779500, LOC107779509, LOC107779512, LOC107779513, LOC107779514, LOC107779531, LOC107779535, LOC107779569, LOC107779570, LOC107779601, LOC107779614, LOC107779624,
LOC107779660, LOC107779696, LOC107779744, LOC107779748, LOC107779814, LOC107779845, LOC107779850, LOC107779863, LOC107779868, LOC107779895, LOC107779899, LOC107779902, LOC107779920, LOC107779940, LOC107779945, LOC107779961, LOC107779967, LOC107779978, LOC107779983, LOC107780033, LOC107780082, LOC107780144, LOC107780183, LOC107780197, LOC107780208,
LOC107780218, LOC107780229, LOC107780257, LOC107780366, LOC107780389, LOC107780393, LOC107780424, LOC107780445, LOC107780446, LOC107780457, LOC107780460, LOC107780481, LOC107780509, LOC107780541, LOC107780552, LOC107780556, LOC107780568, LOC107780605, LOC107780619, LOC107780674, LOC107780676, LOC107780682, LOC107780690, LOC107780720, LOC107780722,
LOC107780727, LOC107780731, LOC107780744, LOC107780750, LOC107780772, LOC107780775, LOC107780783, LOC107780794, LOC107780854, LOC107780858, LOC107780869, LOC107780870, LOC107780876, LOC107780882, LOC107780888, LOC107780912, LOC107780916, LOC107780930, LOC107780937, LOC107780939, LOC107780949, LOC107780978, LOC107781014, LOC107781025, LOC107781030,
LOC107781047, LOC107781079, LOC107781099, LOC107781137, LOC107781139, LOC107781151, LOC107781161, LOC107781166, LOC107781168, LOC107781180, LOC107781194, LOC107781201, LOC107781216, LOC107781217, LOC107781263, LOC107781266, LOC107781276, LOC107781335, LOC107781336, LOC107781345, LOC107781348, LOC107781354, LOC107781418, LOC107781424, LOC107781425,
LOC107781438, LOC107781446, LOC107781454, LOC107781460, LOC107781493, LOC107781498, LOC107781573, LOC107781582, LOC107781589, LOC107781601, LOC107781613, LOC107781627, LOC107781630, LOC107781634, LOC107781639, LOC107781642, LOC107781644, LOC107781650, LOC107781665, LOC107781674, LOC107781690, LOC107781703, LOC107781710, LOC107781726, LOC107781750,
LOC107781752, LOC107781758, LOC107781761, LOC107781766, LOC107781787, LOC107781800, LOC107781823, LOC107781829, LOC107781830, LOC107781833, LOC107781848, LOC107781855, LOC107781875, LOC107781940, LOC107781956, LOC107781960, LOC107781984, LOC107781994, LOC107782003, LOC107782008, LOC107782013, LOC107782020, LOC107782021, LOC107782081, LOC107782087,
LOC107782092, LOC107782109, LOC107782124, LOC107782133, LOC107782140, LOC107782141, LOC107782152, LOC107782166, LOC107782181, LOC107782225, LOC107782228, LOC107782262, LOC107782263, LOC107782269, LOC107782274, LOC107782285, LOC107782302, LOC107782310, LOC107782316, LOC107782328, LOC107782330, LOC107782338, LOC107782340, LOC107782370, LOC107782393,
LOC107782407, LOC107782430, LOC107782444, LOC107782446, LOC107782486, LOC107782505, LOC107782508, LOC107782521, LOC107782554, LOC107782560, LOC107782603, LOC107782604, LOC107782641, LOC107782644, LOC107782657, LOC107782681, LOC107782698, LOC107782714, LOC107782742, LOC107782745, LOC107782753, LOC107782760, LOC107782766, LOC107782768, LOC107782779,
LOC107782786, LOC107782802, LOC107782805, LOC107782840, LOC107782844, LOC107782854, LOC107782870, LOC107782931, LOC107782961, LOC107782992, LOC107783029, LOC107783044, LOC107783089, LOC107783102, LOC107783104, LOC107783120, LOC107783122, LOC107783137, LOC107783165, LOC107783166, LOC107783171, LOC107783217, LOC107783229, LOC107783266, LOC107783309,
LOC107783332, LOC107783372, LOC107783374, LOC107783389, LOC107783394, LOC107783440, LOC107783446, LOC107783468, LOC107783469, LOC107783471, LOC107783487, LOC107783531, LOC107783540, LOC107783542, LOC107783543, LOC107783547, LOC107783571, LOC107783583, LOC107783660, LOC107783667, LOC107783677, LOC107783776, LOC107783798, LOC107783836, LOC107783839,
LOC107783844, LOC107783849, LOC107783876, LOC107783882, LOC107783903, LOC107783914, LOC107783949, LOC107783950, LOC107783961, LOC107783974, LOC107783976, LOC107784009, LOC107784011, LOC107784023, LOC107784026, LOC107784027, LOC107784028, LOC107784043, LOC107784073, LOC107784078, LOC107784080, LOC107784093, LOC107784095, LOC107784154, LOC107784157
